# alpha-Linolenic acid metabolism - Mycobacterium intracellulare MOTT-02
KEGG pathway mit00592
Organism: Mycobacterium intracellulare MOTT-02 (Prokaryotes > Bacteria > Actinomycetota > Mycobacterium)
The steps and any description are KEGG's general ones. This genome's genes are matched to them by orthology.
Class: Metabolism > Lipid metabolism

Reactions
OPC8-CoA => trans-2-Enoyl-OPC8-CoA. OPC8-CoA + FAD <=> trans-2-Enoyl-OPC8-CoA + FADH2 (R07888, EC 1.3.3.6). Catalysed by acyl-CoA oxidase: OCO_20410.
3-Oxo-OPC8-CoA => OPC6-CoA. OPC6-CoA + Acetyl-CoA <=> CoA + 3-Oxo-OPC8-CoA (R07891, EC 2.3.1.16). Catalysed by acetyl-CoA acyltransferase: OCO_07740, OCO_11850, OCO_35090, OCO_40490, OCO_20840, OCO_07240.
OPC6-CoA => trans-2-Enoyl-OPC6-CoA. OPC6-CoA + FAD <=> trans-2-Enoyl-OPC6-CoA + FADH2 (R07892, EC 1.3.3.6). Catalysed by acyl-CoA oxidase: OCO_20410.
3-Oxo-OPC6-CoA => OPC4-CoA. OPC4-CoA + Acetyl-CoA <=> CoA + 3-Oxo-OPC6-CoA (R07895, EC 2.3.1.16). Catalysed by acetyl-CoA acyltransferase: OCO_07740, OCO_11850, OCO_35090, OCO_40490, OCO_20840, OCO_07240.
OPC4-CoA => trans-2-Enoyl-OPC4-CoA. OPC4-CoA + FAD <=> trans-2-Enoyl-OPC4-CoA + FADH2 (R07896, EC 1.3.3.6). Catalysed by acyl-CoA oxidase: OCO_20410.
3-Oxo-OPC4-CoA => (+)-7-Isojasmonic acid CoA. (+)-7-Isojasmonic acid CoA + Acetyl-CoA <=> CoA + 3-Oxo-OPC4-CoA (R07899, EC 2.3.1.16). Catalysed by acetyl-CoA acyltransferase: OCO_07740, OCO_11850, OCO_35090, OCO_40490, OCO_20840, OCO_07240.
